# Protein modification > targeting peptide maturation > endomembrane system > SPC endoplasmic signal peptidase complex

Organism: Tarenaya hassleriana
Source: MapMan bin assignment (PLAZA 5.0)

Protein modification > targeting peptide maturation > endomembrane system > SPC endoplasmic signal peptidase complex > catalytic component SEC11 (4):
THA.LOC104815265, THA.LOC104826543, THA.LOC104818032, THA.LOC104815534

Protein modification > targeting peptide maturation > endomembrane system > SPC endoplasmic signal peptidase complex > component SPCs1 (6):
THA.LOC104824890 THA.LOC104824892 THA.LOC104824895 THA.LOC104824896 THA.LOC104824898 THA.LOC109116235

Protein modification > targeting peptide maturation > endomembrane system > SPC endoplasmic signal peptidase complex > component SPCs2 (2):
- THA.LOC104810073
- THA.LOC104824307

Protein modification > targeting peptide maturation > endomembrane system > SPC endoplasmic signal peptidase complex > component SPCs3 (2):
- THA.LOC104818681
- THA.LOC104802805

Identifier: 18.11.1.1
Parent bin: Protein modification > targeting peptide maturation > endomembrane system
Child terms with annotated genes: Protein modification > targeting peptide maturation > endomembrane system > SPC endoplasmic signal peptidase complex > catalytic component SEC11 (4); Protein modification > targeting peptide maturation > endomembrane system > SPC endoplasmic signal peptidase complex > component SPCs1 (6); Protein modification > targeting peptide maturation > endomembrane system > SPC endoplasmic signal peptidase complex > component SPCs2 (2); Protein modification > targeting peptide maturation > endomembrane system > SPC endoplasmic signal peptidase complex > component SPCs3 (2)
